GMP biosynthesis in Thomasclavelia cocleata

Class: Purine metabolism. Proteins placed by automatic annotation (unreviewed entries).

Sub-pathway: GMP from XMP (L-Gln route)
Step 1 of 1: GMP synthase (glutamine-hydrolyzing) (EC 6.3.5.2). Genes: guaA (SAMN04489758_15811, A0A1I0HT29)
  XMP + L-glutamine + ATP + H2O = GMP + L-glutamate + AMP + diphosphate + 2 H(+) [RHEA:11680]

Not placed at a step:
Other members. Genes: SAMN04489758_15610 (A0A1I0HPN8)
